L-proline biosynthesis in Blastopirellula retiformator

Class: Amino-acid biosynthesis. Proteins placed by automatic annotation (unreviewed entries).

Sub-pathway: L-glutamate 5-semialdehyde from L-glutamate
Step 1 of 2: glutamate 5-kinase (EC 2.7.2.11). Genes: proB (Enr8_10510, A0A5C5VNY9)
  L-glutamate + ATP = L-glutamyl 5-phosphate + ADP [RHEA:14877]
Step 2 of 2: glutamate-5-semialdehyde dehydrogenase (EC 1.2.1.41). Genes: proA (Enr8_49810, A0A5C5UVP8)
  L-glutamate 5-semialdehyde + phosphate + NADP(+) = L-glutamyl 5-phosphate + NADPH + H(+) [RHEA:19541]

Sub-pathway: L-proline from L-glutamate 5-semialdehyde
Step 1 of 1: pyrroline-5-carboxylate reductase (EC 1.5.1.2). Genes: proC (Enr8_34720, A0A5C5V0V3)
  L-proline + NAD(+) = (S)-1-pyrroline-5-carboxylate + NADH + 2 H(+) [RHEA:14105]
  L-proline + NADP(+) = (S)-1-pyrroline-5-carboxylate + NADPH + 2 H(+) [RHEA:14109]
